KBase model GCF_000829415.1: Inorganic Ion Transport and Metabolism
Organism: Pseudomonas sp. StFLB209
13 reactions and 37 genes.
The model file names no subsystems; reactions are grouped by the subsystem or pathway that their identifiers have in BiGG, VMH, KEGG or MetaCyc, so a group may be only a fragment of its pathway.

1. nitrite transport in via proton symport, reversible (rxn05625_c0)
   H+ [extracellular space] + Nitrite [extracellular space] ⇌ H+ [cytosol] + Nitrite [cytosol]
   Genes: PSCI_RS15170 and PSCI_RS19555 and PSCI_RS27940 and PSCI_RS25725

2. Cadmium-translocating P-type ATPase (rxn05516_c0), EC 3.6.3.3, 3.6.3.46, 3.A.3.-.-
   H2O [cytosol] + ATP [cytosol] + Cd2+ [cytosol] → ADP [cytosol] + Phosphate [cytosol] + H+ [cytosol] + Cd2+ [extracellular space]
   Genes: PSCI_RS05525 and PSCI_RS10050

3. FMNH2-dependent monooxygenase (sulfoacetate) (rxn08471_c0)
   O2 + FMNH2 + Sulfoacetate → H2O + Glyoxalate + FMN + H+ + Sulfite  (cytosol)
   Genes: PSCI_RS12460 and PSCI_RS12485 and PSCI_RS12425 and PSCI_RS18300 and PSCI_RS12500 and PSCI_RS18920 and PSCI_RS01375 and PSCI_RS25170 and PSCI_RS07020 and PSCI_RS04380

4. phosphate-transporting ATPase (rxn05145_c0), EC 3.6.3.27, 3.A.1.7.-, 7.3.2.1
   H2O [cytosol] + ATP [cytosol] + Phosphate [extracellular space] ⇌ ADP [cytosol] + 2 Phosphate [cytosol] + H+ [cytosol]
   Genes: PSCI_RS09375 and PSCI_RS26100 and PSCI_RS26110 and PSCI_RS26105 and PSCI_RS09385 and PSCI_RS09370 and PSCI_RS09380 and PSCI_RS26115

5. zinc transport via ABC system (rxn05150_c0), EC 3.A.1.15.-, 7.2.2.s
   H2O [cytosol] + ATP [cytosol] + Zn2+ [extracellular space] → ADP [cytosol] + Phosphate [cytosol] + Zn2+ [cytosol] + H+ [cytosol]
   Genes: PSCI_RS08295 and PSCI_RS08305 and PSCI_RS22785 and PSCI_RS22790 and PSCI_RS08310

6. K(+)-importing ATPase (rxn10168_c0), EC 3.6.3.10, 3.6.3.12, 7.2.2.d
   H2O [cytosol] + ATP [cytosol] + K+ [extracellular space] → ADP [cytosol] + Phosphate [cytosol] + H+ [cytosol] + K+ [cytosol]
   Genes: PSCI_RS19945 or PSCI_RS19940 or PSCI_RS19950

7. FMN-dependent monooxygenase (taurine) (rxn05737_c0), EC 1.14.14.5
   O2 + Taurine + FMNH2 → H2O + FMN + H+ + Sulfite + Aminoacetaldehyde  (cytosol)
   Genes: PSCI_RS12460 and PSCI_RS12485 and PSCI_RS12425 and PSCI_RS18300 and PSCI_RS12500 and PSCI_RS18920 and PSCI_RS01375 and PSCI_RS25170 and PSCI_RS07020 and PSCI_RS04380

8. sulfate-transporting ATPase (rxn05153_c0), EC 3.6.3.25
   H2O [cytosol] + ATP [cytosol] + Sulfate [extracellular space] → ADP [cytosol] + Phosphate [cytosol] + Sulfate [cytosol] + H+ [cytosol]
   Genes: PSCI_RS09925 and PSCI_RS17740 and PSCI_RS09930 and PSCI_RS09935 and PSCI_RS09920

9. ATP phosphohydrolase (ferric-ion-transporting) (rxn05195_c0), EC 3.6.3.30, 7.2.2.e
   H2O [cytosol] + ATP [cytosol] + fe3 [extracellular space] → ADP [cytosol] + Phosphate [cytosol] + H+ [cytosol] + fe3 [cytosol]

10. Mercury (Hg+2) ABC transporter (rxn10343_c0)
   H2O [cytosol] + ATP [cytosol] + Hg2+ [cytosol] → ADP [cytosol] + Phosphate [cytosol] + H+ [cytosol] + Hg2+ [extracellular space]
   Genes: PSCI_RS05525 and PSCI_RS10050

11. FMNH2-dependent monooxygenase (ethanesulfonate) (rxn08469_c0)
   O2 + FMNH2 + ethanesulfonate → H2O + FMN + H+ + Acetaldehyde + Sulfite  (cytosol)
   Genes: PSCI_RS12460 and PSCI_RS12485 and PSCI_RS12425 and PSCI_RS18300 and PSCI_RS12500 and PSCI_RS01375 and PSCI_RS18920 and PSCI_RS25170 and PSCI_RS07020 and PSCI_RS04380

12. thiosulfate transport via ABC system (rxn05176_c0), EC 3.6.3.25, 7.3.2.d
   H2O [cytosol] + ATP [cytosol] + H2S2O3 [extracellular space] → ADP [cytosol] + Phosphate [cytosol] + H+ [cytosol] + H2S2O3 [cytosol]
   Genes: (PSCI_RS09920 and PSCI_RS17740) or PSCI_RS09935

13. FMNH2-dependent monooxygenase (rxn08467_c0), EC 1.14.14.5
   O2 + FMNH2 + Isethionate → H2O + FMN + H+ + Sulfite + Glycolaldehyde  (cytosol)
   Genes: PSCI_RS12460 and PSCI_RS12485 and PSCI_RS12425 and PSCI_RS18300 and PSCI_RS12500 and PSCI_RS18920 and PSCI_RS01375 and PSCI_RS25170 and PSCI_RS07020 and PSCI_RS04380

Genes: PSCI_RS15170, PSCI_RS19555, PSCI_RS27940, PSCI_RS25725, PSCI_RS05525, PSCI_RS10050, PSCI_RS12460, PSCI_RS12485, PSCI_RS12425, PSCI_RS18300, PSCI_RS12500, PSCI_RS18920, PSCI_RS01375, PSCI_RS25170, PSCI_RS07020, PSCI_RS04380, PSCI_RS09375, PSCI_RS26100, PSCI_RS26110, PSCI_RS26105, PSCI_RS09385, PSCI_RS09370, PSCI_RS09380, PSCI_RS26115, PSCI_RS08295, PSCI_RS08305, PSCI_RS22785, PSCI_RS22790, PSCI_RS08310, PSCI_RS19945, PSCI_RS19940, PSCI_RS19950, PSCI_RS09925, PSCI_RS17740, PSCI_RS09930, PSCI_RS09935, PSCI_RS09920